A KEGG organism pathway
Organism: Turicibacter faecis (Prokaryotes > Bacteria > other Bacillota > Turicibacter)
Projected from a reference pathway through KEGG orthologs, so not all of it need apply to this organism.
Only part of this genome's gene assignments is listed here.

[Genes]
  T23_16430: UDP-GlcNAc:undecaprenyl-phosphate/decaprenyl-phosphate GlcNAc-1-phosphate transferase [K02851; EC 2.7.8.33, 2.7.8.35]

This pathway is O-Antigen repeat unit biosynthesis - Turicibacter faecis.
KEGG pathway tfc00542
Class: Metabolism > Glycan biosynthesis and metabolism
